Glycerol degradation via glycerol kinase pathway in Botryotinia narcissicola

Class: Polyol metabolism. Proteins placed by automatic annotation (unreviewed entries).

Other members. Genes: BOTNAR_0609g00010 (A0A4Z1HCV0), BOTNAR_0331g00040 (A0A4Z1HSZ5)
